Asparagine biosynthesis in Natrialba magadii ATCC 43099

Genome GCF_000025625.1 (Euryarchaeota); 1 of 2 orthologous groups present.

- AsnB, Asparagine synthetase B (glutamine-hydrolyzing) (COG0367; EC 6.3.5.4): NMAG_RS00680 (WP_004213525.1, 535 aa), NMAG_RS15855 (WP_004215954.1, 574 aa), NMAG_RS17125 (WP_004267721.1, 389 aa)
Not found in this genome: AsnA (COG2502)
